Organism: Desulfotalea psychrophila LSv54. Proteins placed by automatic annotation (unreviewed entries).

Sub-pathway: lipid IV(A) from (3R)-3-hydroxytetradecanoyl-[acyl-carrier-protein] and UDP-N-acetyl-alpha-D-glucosamine
Step 1 of 6: acyl-[acyl-carrier-protein]--UDP-N-acetylglucosamine O-acyltransferase (EC 2.3.1.129). Genes: lpxA (DP2943, Q6AJ08)
  a (3R)-hydroxyacyl-[ACP] + UDP-N-acetyl-alpha-D-glucosamine = a UDP-3-O-[(3R)-3-hydroxyacyl]-N-acetyl-alpha-D-glucosamine + holo-[ACP] [RHEA:67812]
Step 2 of 6: UDP-3-O-acyl-N-acetylglucosamine deacetylase (EC 3.5.1.108). Genes: lpxC (DP1939, Q6ALV7)
  a UDP-3-O-[(3R)-3-hydroxyacyl]-N-acetyl-alpha-D-glucosamine + H2O = a UDP-3-O-[(3R)-3-hydroxyacyl]-alpha-D-glucosamine + acetate [RHEA:67816]

Pathway: lipid IV(A) biosynthesis (glycolipid biosynthesis) in Desulfotalea psychrophila LSv54.
